# RNA polymerase - Turicibacter faecis
KEGG pathway tfc03020
Organism: Turicibacter faecis (Prokaryotes > Bacteria > other Bacillota > Turicibacter)
The steps and any description are KEGG's general ones. This genome's genes are matched to them by orthology.
Only part of this genome's gene assignments is listed here.
Class: Genetic Information Processing > Transcription

## Genes
  rpoA (T23_00940): DNA-directed RNA polymerase subunit alpha [K03040; EC 2.7.7.6]
  rpoB (T23_00600): DNA-directed RNA polymerase subunit beta [K03043; EC 2.7.7.6]
  rpoC (T23_00610): DNA-directed RNA polymerase subunit beta' [K03046; EC 2.7.7.6]
  T23_21820: DNA-directed RNA polymerase subunit delta [K03048]
  T23_14180: DNA-directed RNA polymerase subunit omega [K03060; EC 2.7.7.6]
